Pathway: Lysine biosynthesis - Paraburkholderia terricola
KEGG pathway pts00300
Organism: Paraburkholderia terricola (Prokaryotes > Bacteria > Betaproteobacteria > Paraburkholderia)
Projected from a reference pathway through KEGG orthologs, so not all of it need apply to this organism.
Only part of this genome's gene assignments is listed here.
Class: Metabolism > Amino acid metabolism

Lysine biosynthesis, succinyl-DAP pathway, aspartate => lysine (module M00016, complete in this genome)
(1) L-Aspartate => 4-Phospho-L-aspartate. ATP + L-Aspartate <=> ADP + 4-Phospho-L-aspartate (R00480, EC 2.7.2.4). Catalysed by aspartate kinase: CUJ90_06590.
(2) 4-Phospho-L-aspartate => L-Aspartate 4-semialdehyde. L-Aspartate 4-semialdehyde + Orthophosphate + NADP+ <=> 4-Phospho-L-aspartate + NADPH + H+ (R02291, EC 1.2.1.11). Catalysed by aspartate-semialdehyde dehydrogenase: asd (CUJ90_24360).
(3) L-Aspartate 4-semialdehyde => (2S,4S)-4-Hydroxy-2,3,4,5-tetrahydrodipicolinate. L-Aspartate 4-semialdehyde + Pyruvate <=> (2S,4S)-4-Hydroxy-2,3,4,5-tetrahydrodipicolinate + H2O (R10147, EC 4.3.3.7). Catalysed by 4-hydroxy-tetrahydrodipicolinate synthase: CUJ90_06370, CUJ90_06840, CUJ90_06965, dapA (CUJ90_27380), CUJ90_28645.
(4) (2S,4S)-4-Hydroxy-2,3,4,5-tetrahydrodipicolinate => 2,3,4,5-Tetrahydrodipicolinate. 2,3,4,5-Tetrahydrodipicolinate + NAD+ + H2O <=> (2S,4S)-4-Hydroxy-2,3,4,5-tetrahydrodipicolinate + NADH + H+ (R04198, EC 1.17.1.8). Catalysed by 4-hydroxy-tetrahydrodipicolinate reductase: CUJ90_15470. Alternatively: 2,3,4,5-Tetrahydrodipicolinate + NADP+ + H2O <=> (2S,4S)-4-Hydroxy-2,3,4,5-tetrahydrodipicolinate + NADPH + H+ (R04199, EC 1.17.1.8). Catalysed by 4-hydroxy-tetrahydrodipicolinate reductase: CUJ90_15470.
(5) 2,3,4,5-Tetrahydrodipicolinate => N-Succinyl-2-L-amino-6-oxoheptanedioate. Succinyl-CoA + 2,3,4,5-Tetrahydrodipicolinate + H2O <=> CoA + N-Succinyl-2-L-amino-6-oxoheptanedioate (R04365, EC 2.3.1.117). Catalysed by 2,3,4,5-tetrahydropyridine-2,6-dicarboxylate N-succinyltransferase: dapD (CUJ90_10565).
(6) N-Succinyl-2-L-amino-6-oxoheptanedioate <=> N-Succinyl-LL-2,6-diaminoheptanedioate. N-Succinyl-LL-2,6-diaminoheptanedioate + 2-Oxoglutarate <=> N-Succinyl-2-L-amino-6-oxoheptanedioate + L-Glutamate (R04475, EC 2.6.1.17). Catalysed by acetylornithine/N-succinyldiaminopimelate aminotransferase: CUJ90_14290; N-succinyldiaminopimelate aminotransferase: CUJ90_10560.
(7) N-Succinyl-LL-2,6-diaminoheptanedioate => LL-2,6-Diaminoheptanedioate. N-Succinyl-LL-2,6-diaminoheptanedioate + H2O <=> Succinate + LL-2,6-Diaminoheptanedioate (R02734, EC 3.5.1.18). Catalysed by succinyl-diaminopimelate desuccinylase: CUJ90_10575.
(8) LL-2,6-Diaminoheptanedioate <=> meso-2,6-Diaminoheptanedioate (R02735, EC 5.1.1.7). Catalysed by diaminopimelate epimerase: CUJ90_00490.
(9) meso-2,6-Diaminoheptanedioate => L-Lysine. meso-2,6-Diaminoheptanedioate <=> L-Lysine + CO2 (R00451, EC 4.1.1.20). Catalysed by diaminopimelate decarboxylase: lysA (CUJ90_16560).

Further reactions
- meso-2,6-Diaminoheptanedioate => UDP-N-acetylmuramoyl-L-alanyl-gamma-D-glutamyl-meso-2,6-diaminopimelate. ATP + UDP-N-acetylmuramoyl-L-alanyl-D-glutamate + meso-2,6-Diaminoheptanedioate <=> ADP + Orthophosphate + UDP-N-acetylmuramoyl-L-alanyl-gamma-D-glutamyl-meso-2,6-diaminopimelate (R02788, EC 6.3.2.13). Catalysed by UDP-N-acetylmuramoyl-L-alanyl-D-glutamate--2,6-diaminopimelate ligase: CUJ90_15915.
- UDP-N-acetylmuramoyl-L-alanyl-gamma-D-glutamyl-meso-2,6-diaminopimelate => UDP-N-acetylmuramoyl-L-alanyl-D-glutamyl-6-carboxy-L-lysyl-D-alanyl-D-alanine. ATP + UDP-N-acetylmuramoyl-L-alanyl-gamma-D-glutamyl-meso-2,6-diaminopimelate + D-Alanyl-D-alanine <=> ADP + Orthophosphate + UDP-N-acetylmuramoyl-L-alanyl-D-glutamyl-6-carboxy-L-lysyl-D-alanyl-D-alanine (R04617, EC 6.3.2.10). Catalysed by UDP-N-acetylmuramoyl-tripeptide--D-alanyl-D-alanine ligase: CUJ90_15910.
- L-Homoserine <=> L-Aspartate 4-semialdehyde. L-Homoserine + NAD+ <=> L-Aspartate 4-semialdehyde + NADH + H+ (R01773, EC 1.1.1.3). Catalysed by homoserine dehydrogenase: CUJ90_07640.
- L-Homoserine <=> L-Aspartate 4-semialdehyde. L-Homoserine + NADP+ <=> L-Aspartate 4-semialdehyde + NADPH + H+ (R01775, EC 1.1.1.3). Catalysed by homoserine dehydrogenase: CUJ90_07640.

Modules complete in this genome
- Lysine biosynthesis, succinyl-DAP pathway, aspartate => lysine (M00016)
